Flowering under drought stress

Organism: Rosa chinensis
Source: Plant Reactome R-RCH-9928785

Inferred computationally, by protein orthology, from the curated rice pathway; names of forms and residue numbers follow that pathway's proteins.

Parent pathway: Responses to stimuli: abiotic stimuli and stresses
Sub-pathways:
- Severe drought
- Mild drought

Members (sub-pathways included) (11): LOC112169129, LOC112170122, LOC112171242, LOC112172061, LOC112175528, LOC112176785, LOC112187167, LOC112189044, LOC112192619, LOC112196757, RchiOBHm_Chr3g0473021